Butanoate metabolism in Budvicia aquatica DSM 5075 ATCC 35567
Subsystem of EMBL GEMs Budvicia aquatica DSM 5075 ATCC 35567, a genome-scale metabolic model of Budvicia aquatica DSM 5075 ATCC 35567. It holds 4 reactions and 5 genes.
The model file names no subsystems; reactions are grouped by the subsystem or pathway that their identifiers have in BiGG, VMH, KEGG or MetaCyc, so a group may be only a fragment of its pathway.

1. R R  butanediol dehydrogenase, EC 1.1.1.4
   NAD+ + R R 2 3 Butanediol ⇌ H+ + NADH + R Acetoin  (cytosol)
   Genes: WP_029096290.1

2. Butyrate kinase, EC 2.7.2.7
   ATP + Butyrate (n-C4:0) → ADP + Butanoyl phosphate  (cytosol)
   Genes: WP_029096912.1

3. Phosphate butyryltransferase, EC 2.3.1.19
   Butanoyl-CoA + Phosphate ⇌ CoA + Butanoyl phosphate  (cytosol)
   Genes: WP_029096913.1

4. HCO3 equilibration reaction, EC 4.2.1.1
   CO2 + H2O ⇌ H+ + Bicarbonate  (cytosol)
   Genes: WP_029096833.1 or WP_051323212.1 (can also be spontaneous)

Genes: WP_029096290.1, WP_029096912.1, WP_029096833.1, WP_051323212.1, WP_029096913.1